Terpenoid biosynthesis in Paracoccidioides brasiliensis

Class: Secondary metabolite biosynthesis. Proteins placed by automatic annotation (unreviewed entries).

Member: 4-hydroxybenzoate polyprenyltransferase (EC 2.5.1.39). Genes: PADG_05182 (C1GD46)
  an all-trans-polyprenyl diphosphate + 4-hydroxybenzoate = a 4-hydroxy-3-(all-trans-polyprenyl)benzoate + diphosphate [RHEA:44504]
